A KEGG organism pathway
Organism: Chelonoidis abingdonii (Abingdon island giant tortoise) (Eukaryotes > Animals > Reptiles > Testudines)
Derived from the reference map by orthology, which does not show that the pathway is active here.

[Interactions and regulation (reference wiring, genes placed by orthology)]
NECTIN1 group (NECTIN1, NECTIN2, NECTIN3, NECTIN4) binds NECTIN1 group.
NECTIN1 group activates PARD3.
NECTIN1 group acts indirectly on SRC.
SRC activates FARP2 by phosphorylation.
SRC acts indirectly on RAC1/RAC2/RAC3.
FARP2 activates CDC42.
CDC42 activates WASL, WAS and IQGAP1.
CDC42 acts indirectly on RAC1/RAC2/RAC3.
WASL activates ACTB group (ACTB, ACTL8, ACTG1, ACTBL2, 116819599 [ACTB_G1], 116820837 [ACTB_G1], 116834747 [ACTB_G1], 116836264 [ACTB_G1], 116836306 [ACTB_G1]).
ACTB group binds ACTN1/ACTN4, VCL, TJP1 and CTNNA2/CTNNA3/CTNNA1.
ACTN1/ACTN4 binds LMO7 and SSX2IP/116824816 [SSX2IP].
LMO7 binds AFDN.
AFDN binds NECTIN1 group.
AFDN activates ACTB group.
SSX2IP/116824816 [SSX2IP] binds AFDN.
CTNNA2/CTNNA3/CTNNA1 binds ACTN1/ACTN4, VCL and CTNNB1.
VCL binds SORBS1.
SORBS1 binds AFDN.
WAS activates ACTB group.
IQGAP1 activates ACTB group.
RAC1/RAC2/RAC3 activates IQGAP1 and the complex of WASF2 group (WASF2, WASF1, WASF3, 116819805 [WASF3]) + BAIAP2/116834911 [BAIAP2].
The complex of WASF2 group + BAIAP2/116834911 [BAIAP2] activates ACTB group.
CTNND1 activates RAC1 group (RAC1, CDC42, RAC2, RAC3).
RAC1 group inhibits IQGAP1.
ACP1 activates CTNNB1 by dephosphorylation.
PTPRM activates CTNNB1 and CTNND1 by dephosphorylation.
CDH1 binds CDH1 and CTNNB1.
CSNK2A1 group (CSNK2A1, CSNK2A2, CSNK2B, 116828233 [CSNK2A]) activates CTNNB1 by phosphorylation.
RHOA/116818892 [RHOA] activates ACTB group.
PTPRB activates CTNNB1 by dephosphorylation.
PTPRF activates CTNNB1 by dephosphorylation.
PTPN1 activates CTNNB1 by dephosphorylation.
PTPN6 activates CTNND1 by dephosphorylation.
PTPRJ activates CTNND1 by dephosphorylation.
CTNND1 inhibits RHOA/116818892 [RHOA].
TCF7 group (TCF7, TCF7L1, TCF7L2, LEF1) binds CTNNB1.
IGF1R inhibits CTNNB1 by phosphorylation.
CTNNB1 activates CTNNB1.
CDH1 dissociates from CDH1 and CTNNB1.
IQGAP1 inhibits CTNNB1.
SRC inhibits CTNNB1 by phosphorylation.
YES1 inhibits CTNND1 by phosphorylation.
YES1 activates FYN and FER by phosphorylation.
FER inhibits CTNNB1 and CTNND1 by phosphorylation.
FYN inhibits CTNNB1 and CTNND1 by phosphorylation.
CTNNA2/CTNNA3/CTNNA1 dissociates from CTNNB1 and ACTB group.
CTNNA2/CTNNA3/CTNNA1 binds TJP1 and AFDN.
ACTB group binds AFDN.
CDH5 binds CDH5.
CDH5 binds CTNNB1.
CTNNB1 binds CCM2.
CCM2 binds PDCD10 and SMURF1/SMURF2.
SMURF1/SMURF2 inhibits RHOA/116818892 [RHOA] by ubiquitination.
RHOA/116818892 [RHOA] activates ROCK1/ROCK2.
ROCK1/ROCK2 activates MYL2 group (MYL2, MYL5, MYL7, MYL9, MYL10, 116834154 [MYL5], 116830661 [MYL12], 116830662 [MYL12], 116835956 [MYLPF]) by phosphorylation.
116830742 [MET] inhibits CTNND1 and CTNNB1 by phosphorylation.
EGFR/ERBB2 inhibits CTNND1 and CTNNB1 by phosphorylation.
EGFR/ERBB2 acts indirectly on MAPK1.
MAPK1 acts indirectly on SNAI2.
FGFR1 acts indirectly on SNAI1.
TGFBR2/116832884 [TGFBR2] acts indirectly on SNAI1 and the complex of SMAD4/116832740 [SMAD4] + SMAD3.
HEG1 binds KRIT1.
KRIT1 binds CCM2 and RAP1B.
RAP1B binds RADIL.
ARHGAP29 inhibits RHOA/116818892 [RHOA].
MAP3K7 activates NLK by phosphorylation.

[Genes]
FER (116814774): tyrosine-protein kinase Fer isoform X1 [K08889; EC 2.7.10.2]
MYL7 (116815096): myosin regulatory light chain 2, atrial isoform isoform X1 [K12754]
CTNNB1 (116815223): catenin beta-1 isoform X1 [K02105]
SMAD3 (116815741): mothers against decapentaplegic homolog 3 [K23605]
RAC3 (116815824): ras-related C3 botulinum toxin substrate 3 isoform X1 [K07861]
WASF3 (116816255): wiskott-Aldrich syndrome protein family member 3 [K06083]
PTPRJ (116816363): receptor-type tyrosine-protein phosphatase eta isoform X1 [K05698; EC 3.1.3.48]
RHOA (116816496): transforming protein RhoA [K04513]
PTPRF (116816691): receptor-type tyrosine-protein phosphatase F isoform X1 [K05695; EC 3.1.3.48]
CSNK2A1 (116816847): casein kinase II subunit alpha [K03097; EC 2.7.11.1]
SRC (116817358): proto-oncogene tyrosine-protein kinase Src isoform X1 [K05704; EC 2.7.10.2]
SMURF1 (116817549): E3 ubiquitin-protein ligase SMURF1 [K04678; EC 2.3.2.26]
ACTB (116817560): actin, cytoplasmic 1 [K05692]
RADIL (116817562): ras-associating and dilute domain-containing protein isoform X1 [K26418]
CDC42 (116817598): cell division control protein 42 homolog isoform X1 [K04393]
IQGAP1 (116818044): ras GTPase-activating-like protein IQGAP1 isoform X1 [K16848]
WASL (116818134): neural Wiskott-Aldrich syndrome protein isoform X1 [K23612]
MYL9 (116818593): myosin regulatory light polypeptide 9 [K12755]
116818892: transforming protein RhoA-like [K04513]
WAS (116818915): wiskott-Aldrich syndrome protein [K05747]
NECTIN2 (116819083): nectin-2 isoform X1 [K06531]
VCL (116819532): LOW QUALITY PROTEIN: vinculin [K05700]
CDH1 (116819568): cadherin-1 [K05689]
116819599: actin, cytoplasmic 2-like [K05692]
116819805: WAS protein family, member 3 [K06083]
FYN (116820271): tyrosine-protein kinase Fyn isoform X1 [K05703; EC 2.7.10.2]
MAP3K7 (116820302): mitogen-activated protein kinase kinase kinase 7 isoform X1 [K04427; EC 2.7.11.25]
TCF7L1 (116820735): transcription factor 7-like 1 isoform X1 [K04490]
116820837: actin, cytoplasmic 1-like [K05692]
PTPN6 (116821041): tyrosine-protein phosphatase non-receptor type 6 isoform X1 [K05697; EC 3.1.3.48]
FGFR1 (116821412): fibroblast growth factor receptor 1 isoform X1 [K04362; EC 2.7.10.1]
WASF1 (116821450): wiskott-Aldrich syndrome protein family member 1 [K05753]
ACTN1 (116821503): alpha-actinin-1 isoform X1 [K05699]
SNAI2 (116821782): zinc finger protein SNAI2 [K05706]
CTNNA2 (116821976): catenin alpha-2 [K05691]
CTNND1 (116822156): catenin delta-1 isoform X1 [K05690]
ACTN4 (116822423): alpha-actinin-4 isoform X1 [K05699]
PDCD10 (116822712): programmed cell death protein 10 [K18269]
MAPK1 (116822806): mitogen-activated protein kinase 1 [K04371; EC 2.7.11.24]
CSNK2B (116822861): casein kinase II subunit beta isoform X1 [K03115]
PTPRM (116822902): receptor-type tyrosine-protein phosphatase mu isoform X1 [K05693; EC 3.1.3.48]
SMAD4 (116823287): mothers against decapentaplegic homolog 4 isoform X1 [K04501]
ARHGAP29 (116823378): rho GTPase-activating protein 29 [K20644]
PARD3 (116823558): partitioning defective 3 homolog isoform X1 [K04237]
MYL5 (116823772): myosin light chain 5 [K12753]
RAC2 (116824114): ras-related C3 botulinum toxin substrate 2 [K07860]
NLK (116824206): serine/threonine-protein kinase NLK [K04468; EC 2.7.11.24]
TJP1 (116824426): tight junction protein ZO-1 isoform X1 [K05701]
116824816: synovial sarcoma, X breakpoint 2 interacting protein [K06085]
NECTIN1 (116824827): nectin-1 isoform X1 [K06081]
AFDN (116825252): afadin isoform X1 [K05702]
NECTIN4 (116825354): nectin-4 isoform X1 [K06593]
CREBBP (116825530): CREB-binding protein isoform X1 [K04498; EC 2.3.1.48]
MYL10 (116825892): myosin regulatory light chain 10 [K12756]
INSR (116826238): insulin receptor isoform X1 [K04527; EC 2.7.10.1]
IGF1R (116826364): insulin-like growth factor 1 receptor isoform X1 [K05087; EC 2.7.10.1]
ACP1 (116826412): low molecular weight phosphotyrosine protein phosphatase isoform X1 [K14394; EC 3.1.3.2, 3.1.3.48]
TCF7 (116826639): transcription factor 7 isoform X1 [K02620]
TGFBR2 (116827024): TGF-beta receptor type-2 isoform X1 [K04388; EC 2.7.11.30]
CSNK2A2 (116827601): casein kinase II subunit alpha' [K03097; EC 2.7.11.1]
116828233: casein kinase II subunit alpha-like [K03097; EC 2.7.11.1]
ACTL8 (116828998): actin-like protein 8 [K05692]
EP300 (116829048): histone acetyltransferase p300 isoform X1 [K04498; EC 2.3.1.48]
116830661: myosin regulatory light chain 12 [K12757]
116830662: myosin regulatory light chain 12 [K12757]
116830742: hepatocyte growth factor receptor-like [K05099; EC 2.7.10.1]
ERBB2 (116831381): receptor tyrosine-protein kinase erbB-2 [K05083; EC 2.7.10.1]
SORBS1 (116831842): sorbin and SH3 domain-containing protein 1 isoform X1 [K06086]
ROCK2 (116831963): rho-associated protein kinase 2 isoform X1 [K17388; EC 2.7.11.39]
YES1 (116831983): tyrosine-protein kinase Yes [K05705; EC 2.7.10.2]
EGFR (116832636): epidermal growth factor receptor isoform X1 [K04361; EC 2.7.10.1]
TCF7L2 (116832677): transcription factor 7-like 2 isoform X1 [K04491]
116832740: mothers against decapentaplegic homolog 4 [K04501]
HEG1 (116832877): protein HEG homolog 1 isoform X1 [K24472]
116832884: TGF-beta receptor type-2-like [K04388; EC 2.7.11.30]
CTNNA3 (116833630): catenin alpha-3 isoform X1 [K05691]
CTNNA1 (116833853): catenin alpha-1 isoform X1 [K05691]
FARP2 (116834125): FERM, ARHGEF and pleckstrin domain-containing protein 2 isoform X1 [K06082]
116834154: myosin regulatory light chain 5 [K12753]
RAP1B (116834442): ras-related protein Rap-1b [K07836]
116834747: actin, cytoplasmic type 5-like [K05692]
ACTG1 (116834818): actin, cytoplasmic 2 [K05692]
BAIAP2 (116834889): brain-specific angiogenesis inhibitor 1-associated protein 2 isoform X1 [K05627]
116834911: brain-specific angiogenesis inhibitor 1-associated protein 2-like isoform X1 [K05627]
KRIT1 (116835347): krev interaction trapped protein 1 [K17705]
SSX2IP (116835762): afadin- and alpha-actinin-binding protein isoform X1 [K06085]
116835956: fast skeletal myosin light chain 2 [K12758]
CCM2 (116836143): cerebral cavernous malformations 2 protein isoform X1 [K26416]
116836264: actin, cytoplasmic type 5 [K05692]
116836306: actin, cytoplasmic type 5 [K05692]
LMO7 (116836324): LIM domain only protein 7 isoform X1 [K06084]
MYL2 (116836760): myosin regulatory light chain 2, ventricular/cardiac muscle isoform [K10351]
RAC1 (116837603): ras-related C3 botulinum toxin substrate 1 [K04392]
LEF1 (116837678): lymphoid enhancer-binding factor 1 isoform X1 [K04492]
WASF2 (116838018): wiskott-Aldrich syndrome protein family member 2 [K05748]
CDH5 (116838501): cadherin-5 [K06533]
PTPRB (116838527): receptor-type tyrosine-protein phosphatase beta isoform X1 [K05694; EC 3.1.3.48]
SNAI1 (116838659): zinc finger protein SNAI1 [K05707]
PTPN1 (116838671): tyrosine-protein phosphatase non-receptor type 1 isoform X1 [K05696; EC 3.1.3.48]
NECTIN3 (116838897): nectin-3 [K06592]
ROCK1 (116839290): rho-associated protein kinase 1 [K04514; EC 2.7.11.39]
ACTBL2 (116839424): actin, cytoplasmic type 5-like isoform X1 [K05692]
SMURF2 (116839551): E3 ubiquitin-protein ligase SMURF2 isoform X1 [K04678; EC 2.3.2.26]

This pathway is Adherens junction - Chelonoidis abingdonii (Abingdon island giant tortoise).
KEGG pathway cabi04520
Class: Cellular Processes > Cellular community - eukaryotes

Cell-cell adherens junctions (AJs), the most common type of intercellular adhesions, are important for maintaining tissue architecture and cell polarity and can limit cell movement and proliferation. At AJs, E-cadherin serves as an essential cell adhesion molecules (CAMs). The cytoplasmic tail binds beta-catenin, which in turn binds alpha-catenin. Alpha-catenin is associated with F-actin bundles directly and indirectly. The integrity of the cadherin-catenin complex is negatively regulated by phosphorylation of beta-catenin by receptor tyrosine kinases (RTKs) and cytoplasmic tyrosine kinases (Fer, Fyn, Yes, and Src), which leads to dissociation of the cadherin-catenin complex. Integrity of this complex is positively regulated by beta -catenin phosphorylation by casein kinase II, and dephosphorylation by protein tyrosine phosphatases. Changes in the phosphorylation state of beta-catenin affect cell-cell adhesion, cell migration and the level of signaling beta-catenin. Wnt signaling acts as a positive regulator of beta-catenin by inhibiting beta-catenin degradation, which stabilizes beta-catenin, and causes its accumulation. Cadherin may acts as a negative regulator of signaling beta-catenin as it binds beta-catenin at the cell surface and thereby sequesters it from the nucleus. Nectins also function as CAMs at AJs, but are more highly concentrated at AJs than E-cadherin. Nectins transduce signals through Cdc42 and Rac, which reorganize the actin cytoskeleton, regulate the formation of AJs, and strengthen cell-cell adhesion.

[Related pathways]
MAPK signaling pathway; Cytokine-cytokine receptor interaction; Wnt signaling pathway; TGF-beta signaling pathway; Tight junction; Regulation of actin cytoskeleton
